One subsystem of EMBL GEMs Mycobacterium rhodesiae NBB3, a genome-scale metabolic model of Mycobacterium rhodesiae NBB3: 8 reactions and 8 genes.
The model file names no subsystems; reactions are grouped by the subsystem or pathway that their identifiers have in BiGG, VMH, KEGG or MetaCyc, so a group may be only a fragment of its pathway.

1. Isocitrate lyase, EC 4.1.3.1
   Isocitrate -> Glyoxylate + Succinate  (cytosol)
   Genes: WP_014209614.1

2. Malate synthase, EC 2.3.3.9
   Acetyl-CoA + Glyoxylate + H2O -> Coenzyme A + H+ + L-Malate  (cytosol)
   Genes: WP_014213047.1

3. Malic enzyme (NAD), EC 1.1.1.39
   L-Malate + Nicotinamide adenine dinucleotide -> CO2 + Nicotinamide adenine dinucleotide - reduced + Pyruvate  (cytosol)
   Genes: WP_041302307.1 or WP_041304088.1

4. Malic enzyme (NADP), EC 1.1.1.40
   L-Malate + Nicotinamide adenine dinucleotide phosphate -> CO2 + Nicotinamide adenine dinucleotide phosphate - reduced + Pyruvate  (cytosol)
   Genes: WP_041302307.1

5. Inorganic diphosphatase, EC 3.6.1.1
   H2O + Diphosphate -> H+ + 2 Phosphate  (cytosol)
   Genes: WP_014210586.1 or WP_014211704.1

6. Inorganic triphosphatase, EC 3.6.1.25
   H2O + Inorganic triphosphate -> H+ + Phosphate + Diphosphate  (cytosol)
   Genes: WP_014211704.1

7. Phosphoenolpyruvate carboxylase, EC 4.1.1.31
   CO2 + H2O + Phosphoenolpyruvate -> H+ + Oxaloacetate + Phosphate  (cytosol)
   Genes: WP_014213546.1

8. Phosphoenolpyruvate carboxykinase, EC 4.1.1.49
   ATP + Oxaloacetate -> ADP + CO2 + Phosphoenolpyruvate  (cytosol)
   Genes: WP_014209960.1

Genes: WP_014209614.1, WP_014213047.1, WP_041302307.1, WP_041304088.1, WP_014210586.1, WP_014211704.1, WP_014213546.1, WP_014209960.1

Subsystem: Anaplerotic Reactions